Gab2
Organism: Rattus norvegicus (translated from human by orthology)
Evidence: text mining, prediction, high-throughput screens or automatic expansion of pathway diagrams; not curated as such by hand
Identifier: Q9EQH1
Protein name: GRB2-associated-binding protein 2

Text-mined or predicted regulation:
Phosphorylation at Ser143 by Mapk3 [PhosphoNetworks]